Organism: Secale cereale
Source: MapMan bin assignment (PLAZA 5.0)

Dodecenoyl-CoA isomerase (4):
GWHGASIY014289, GWHGASIY004804, GWHGASIY004803, GWHGASIY014238

Dienoyl-CoA isomerase (2):
GWHGASIY017757, GWHGASIY017755

Dienoyl-CoA reductase (3):
GWHGASIY019759, GWHGASIY031209, GWHGASIY010459

Acyl-CoA thioesterase (6):
GWHGASIY010250, GWHGASIY010367, GWHGASIY012347, GWHGASIY012397, GWHGASIY021681, GWHGASIY025151

MapMan bin: Lipid metabolism > lipid degradation > fatty acid degradation > auxiliary degradation activities
Identifier: 5.7.3.5
Parent bin: Lipid metabolism > lipid degradation > fatty acid degradation
Child terms with annotated genes: Lipid metabolism > lipid degradation > fatty acid degradation > auxiliary degradation activities > dodecenoyl-CoA isomerase (4); Lipid metabolism > lipid degradation > fatty acid degradation > auxiliary degradation activities > dienoyl-CoA isomerase (2); Lipid metabolism > lipid degradation > fatty acid degradation > auxiliary degradation activities > dienoyl-CoA reductase (3); Lipid metabolism > lipid degradation > fatty acid degradation > auxiliary degradation activities > acyl-CoA thioesterase (6)
